One subsystem of Path2Models BMID000000141278, a genome-scale metabolic model of Mesorhizobium opportunistum (strain LMG 24607 / HAMBI 3007 / WSM2075): 1 reaction and 3 genes.
The model assigns no subsystems; reactions are grouped by the KEGG pathway of their KEGG reaction, so a group may be only a fragment of its pathway. Arrows are two-way because the pipeline did not curate directions.

reaction | equation | compartment | EC | gene rule | PMID
R05440 | H(+) + NADH(2-) + ethylbenzene + dioxygen <-> cis-1,2-dihydro-3-ethylcatechol + NAD(+) | intracellular | 1.14.12.- | Mesop_0470 or Mesop_0471 or Mesop_3409 | -

Subsystem: Ethylbenzene degradation